Organism: Coniochaeta pulveracea. Proteins placed by automatic annotation (unreviewed entries).

Sub-pathway: (S)-allantoin from urate
Step 1 of 3: factor independent urate hydroxylase (EC 1.7.3.3). Genes: DL546_009202 (A0A420YJW0)
  urate + O2 + H2O = 5-hydroxyisourate + H2O2 [RHEA:21368]

Pathway: urate degradation (purine metabolism) in Coniochaeta pulveracea.
